Histidine metabolism - Actinomyces marmotae
KEGG pathway amam00340
Organism: Actinomyces marmotae (Prokaryotes > Bacteria > Actinomycetota > Actinomyces)
The steps and any description are KEGG's general ones. This genome's genes are matched to them by orthology.
Class: Metabolism > Amino acid metabolism

## Histidine biosynthesis, PRPP => histidine (module M00026, complete in this genome)
1) 5-Phospho-alpha-D-ribose 1-diphosphate <=> 1-(5-Phospho-D-ribosyl)-ATP. 1-(5-Phospho-D-ribosyl)-ATP + Diphosphate <=> ATP + 5-Phospho-alpha-D-ribose 1-diphosphate (R01071, EC 2.4.2.17). Catalysed by ATP phosphoribosyltransferase: HPC72_05275.
2) 1-(5-Phospho-D-ribosyl)-ATP => Phosphoribosyl-AMP. 1-(5-Phospho-D-ribosyl)-ATP + H2O <=> Phosphoribosyl-AMP + Diphosphate (R04035, EC 3.6.1.31). Catalysed by phosphoribosyl-ATP pyrophosphohydrolase: HPC72_05270.
3) Phosphoribosyl-AMP => 5-(5-Phospho-D-ribosylaminoformimino)-1-(5-phosphoribosyl)-imidazole-4-carboxamide. Phosphoribosyl-AMP + H2O <=> 5-(5-Phospho-D-ribosylaminoformimino)-1-(5-phosphoribosyl)-imidazole-4-carboxamide (R04037, EC 3.5.4.19). Catalysed by phosphoribosyl-AMP cyclohydrolase: hisI (HPC72_04850).
4) 5-(5-Phospho-D-ribosylaminoformimino)-1-(5-phosphoribosyl)-imidazole-4-carboxamide <=> N-(5'-Phospho-D-1'-ribulosylformimino)-5-amino-1-(5''-phospho-D-ribosyl)-4-imidazolecarboxamide (R04640, EC 5.3.1.16). Catalysed by phosphoribosyl isomerase A: priA (HPC72_04240).
5) N-(5'-Phospho-D-1'-ribulosylformimino)-5-amino-1-(5''-phospho-D-ribosyl)-4-imidazolecarboxamide => D-erythro-1-(Imidazol-4-yl)glycerol 3-phosphate. N-(5'-Phospho-D-1'-ribulosylformimino)-5-amino-1-(5''-phospho-D-ribosyl)-4-imidazolecarboxamide + L-Glutamine <=> D-erythro-1-(Imidazol-4-yl)glycerol 3-phosphate + 1-(5'-Phosphoribosyl)-5-amino-4-imidazolecarboxamide + L-Glutamate (R04558, EC 4.3.2.10). Catalysed by imidazole glycerol-phosphate synthase subunit HisF: hisF (HPC72_04835); imidazole glycerol-phosphate synthase subunit HisH: hisH (HPC72_04235).
6) D-erythro-1-(Imidazol-4-yl)glycerol 3-phosphate => 3-(Imidazol-4-yl)-2-oxopropyl phosphate. D-erythro-1-(Imidazol-4-yl)glycerol 3-phosphate <=> 3-(Imidazol-4-yl)-2-oxopropyl phosphate + H2O (R03457, EC 4.2.1.19). Catalysed by imidazoleglycerol-phosphate dehydratase: hisB (HPC72_04220).
7) 3-(Imidazol-4-yl)-2-oxopropyl phosphate <=> L-Histidinol phosphate. L-Histidinol phosphate + 2-Oxoglutarate <=> 3-(Imidazol-4-yl)-2-oxopropyl phosphate + L-Glutamate (R03243, EC 2.6.1.9). Catalysed by histidinol-phosphate aminotransferase: HPC72_04215, hisC (HPC72_00180).
8) L-Histidinol phosphate => L-Histidinol. L-Histidinol phosphate + H2O <=> L-Histidinol + Orthophosphate (R03013, EC 3.1.3.15). Catalysed by histidinol-phosphatase: hisN (HPC72_02170).
9) L-Histidinol => L-Histidinal. L-Histidinol + NAD+ <=> L-Histidinal + NADH + H+ (R03012, EC 1.1.1.23). Catalysed by histidinol dehydrogenase: hisD (HPC72_04170).
10) L-Histidinal => L-Histidine. L-Histidinal + H2O + NAD+ <=> L-Histidine + NADH + H+ (R01163, EC 1.1.1.23). Catalysed by histidinol dehydrogenase: hisD.

## Compounds on the reference map, across all species
L-Glutamate; 2-Oxoglutarate; L-Aspartate; 5-Phospho-alpha-D-ribose 1-diphosphate; L-Histidine; Carnosine; Histamine; N-Formimino-L-glutamate; Urocanate; L-Histidinol; N-Formyl-L-aspartate; N-Formyl-L-glutamate; L-Histidinol phosphate; N(pi)-Methyl-L-histidine; beta-Alanyl-N(pi)-methyl-L-histidine; 3-(Imidazol-4-yl)-2-oxopropyl phosphate; L-Histidinal; 1-(5-Phospho-D-ribosyl)-ATP; Phosphoribosyl-AMP; Imidazole-4-acetate; Imidazol-5-yl-pyruvate; N-Formimino-L-aspartate; 4-Imidazolone-5-propanoate; 1-(5-Phosphoribosyl)imidazole-4-acetate; D-erythro-1-(Imidazol-4-yl)glycerol 3-phosphate; 1-(5'-Phosphoribosyl)-5-amino-4-imidazolecarboxamide; 5-(5-Phospho-D-ribosylaminoformimino)-1-(5-phosphoribosyl)-imidazole-4-carboxamide; N-(5'-Phospho-D-1'-ribulosylformimino)-5-amino-1-(5''-phospho-D-ribosyl)-4-imidazolecarboxamide; N-Methylhistamine; Imidazole-4-acetaldehyde; (1-Ribosylimidazole)-4-acetate; 4-Imidazolone-5-acetate; 4-(beta-Acetylaminoethyl)imidazole; Hydantoin-5-propionate; Imidazole lactate; Ergothioneine; Thiourocanic acid; 4-Oxoglutaramate; Hercynine; Methylimidazole acetaldehyde; Methylimidazoleacetic acid; N-Carbamyl-L-glutamate; Isoglutamine; Formylisoglutamine; Dihydrourocanate; S-(Hercyn-2-yl)-L-cysteine S-oxide; gamma-L-Glutamyl-S-(hercyn-2-yl)-L-cysteine S-oxide

## Modules complete in this genome
  Histidine biosynthesis, PRPP => histidine (M00026)

## Related pathways
  Pentose phosphate pathway; Purine metabolism; Alanine, aspartate and glutamate metabolism
